One subsystem of Path2Models BMID000000141282, a genome-scale metabolic model of Neosartorya fischeri (strain ATCC 1020 / DSM 3700 / FGSC A1164 / NRRL 181): 30 reactions and 69 genes.
The model assigns no subsystems; reactions are grouped by the KEGG pathway of their KEGG reaction, so a group may be only a fragment of its pathway. Arrows are two-way because the pipeline did not curate directions.

reaction | equation | compartment | EC | gene rule | PMID
alpha-D-Glucose 6-phosphate ketol-isomerase | beta-D-fructofuranose 6-phosphate(2-) <-> alpha-D-glucose 6-phosphate(2-) | intracellular | 5.3.1.9 | NFIA_085240 | -
alpha-D-Glucose 1-phosphate 1,6-phosphomutase | alpha-D-glucose 6-phosphate(2-) <-> alpha-D-glucose 1-phosphate(2-) | intracellular | 5.4.2.10, 5.4.2.2, 5.4.2.5, 5.4.2.6, 5.4.2.8 | NFIA_034490 or pgmA | -
UTP:alpha-D-glucose-1-phosphate uridylyltransferase | H(+) + diphosphate(3-) + UDP-D-glucose(2-) <-> H(+) + UTP (3-) + alpha-D-glucose 1-phosphate(2-) | intracellular | 2.7.7.9 | ugp1 | -
1,4-alpha-D-Glucan:orthophosphate alpha-D-glucosyltransferase | linear maltodextrin + alpha-D-glucose 1-phosphate(2-) <-> starch + phosphate | intracellular | 2.4.1.1 | glpV | -
Dextrin 6-alpha-D-glucanohydrolase | linear maltodextrin + alpha-D-glucose <-> starch + H2O | intracellular | 3.2.1.33 | NFIA_022510 | -
1,4-alpha-D-Glucan:1,4-alpha-D-glucan 6-alpha-D-(1,4-alpha-D-glucano)-transferase | linear maltodextrin <-> starch | intracellular | 2.4.1.18 | NFIA_076670 | -
1,4-alpha-D-Glucan glucanohydrolase | starch <-> starch + H2O | intracellular | 3.2.1.1 | NFIA_010270 or NFIA_032970 or NFIA_088650 or NFIA_105920 | -
1,4-alpha-D-Glucan glucohydrolase | starch + H2O <-> starch + alpha-D-glucose | intracellular | 3.2.1.10, 3.2.1.3 | NFIA_001210 or NFIA_032960 or NFIA_105910 | -
ATP:alpha-D-glucose 6-phosphotransferase | H(+) + alpha-D-glucose 6-phosphate(2-) + ADP <-> ATP + alpha-D-glucose | intracellular | 2.7.1.1, 2.7.1.2 | NFIA_025000 or NFIA_032670 or glkA or hxkB or NFIA_082630 or NFIA_091590 | -
sucrose alpha-glucohydrolase | sucrose + H2O <-> beta-D-fructofuranose + alpha-D-glucose | intracellular | 3.2.1.20, 3.2.1.21, 3.2.1.22, 3.2.1.26, 3.2.1.48 | agdC or NFIA_027660 or NFIA_099830 or NFIA_105900 or NFIA_033540 or NFIA_051560 | -
D-Glucoside glucohydrolase | H2O + D-glucoside <-> a primary alcohol + alpha-D-glucose | intracellular | 3.2.1.21 | NFIA_000750 or NFIA_007920 or NFIA_010690 or NFIA_018950 or NFIA_027390 or NFIA_050080 or NFIA_057590 or NFIA_057910 or NFIA_080070 or NFIA_080180 or NFIA_095760 or NFIA_100430 | -
maltose glucohydrolase | maltose + H2O <-> 2 alpha-D-glucose | intracellular | 3.2.1.20 | agdC or NFIA_027660 or NFIA_099830 or NFIA_105900 or NFIA_022510 | -
1,4-alpha-D-Glucan glucohydrolase | H2O + 1,3-beta-D-Glucan <-> 1,3-beta-D-Glucan + alpha-D-glucose | intracellular | 3.2.1.58 | bgt1 or exg1 or exg2 or NFIA_057650 or NFIA_059190 | -
UDP-glucose:glycogen 4-alpha-D-glucosyltransferase | UDP + 1,3-beta-D-Glucan <-> 1,3-beta-D-Glucan + UDP-D-glucose(2-) | intracellular | 2.4.1.34 | NFIA_058360 | -
UDP-glucose:NAD+ 6-oxidoreductase | H2O + UDP-D-glucose(2-) + 2 NAD(+) <-> 3 H(+) + 2 NADH(2-) + UDP-alpha-D-glucuronate(3-) | intracellular | 1.1.1.22 | ugd1 or ugd2 | -
UDPglucose:D-glucose-6-phosphate 1-alpha-D-glucosyltransferase | H(+) + UDP + alpha,alpha-trehalose 6-phosphate(2-) <-> alpha-D-glucose 6-phosphate(2-) + UDP-D-glucose(2-) | intracellular | 2.4.1.15 | NFIA_024900 or NFIA_030270 or NFIA_058890 or orlA or NFIA_072590 or NFIA_080820 or NFIA_080830 | -
Sucrose 6-phosphate fructohydrolase | H2O + Sucrose 6-phosphate <-> beta-D-fructofuranose + alpha-D-glucose 6-phosphate(2-) | intracellular | 3.2.1.26, 3.2.1.- | NFIA_033540 or NFIA_051560 | -
alpha-D-Glucose 6-phosphate phosphohydrolase | H2O + alpha-D-glucose 6-phosphate(2-) <-> phosphate + alpha-D-glucose | intracellular | 3.1.3.9 | NFIA_025000 or NFIA_032670 or glkA or hxkB or NFIA_082630 or NFIA_091590 | -
ATP:D-fructose 6-phosphotransferase | H(+) + ADP + beta-D-fructofuranose 6-phosphate(2-) <-> beta-D-fructofuranose + ATP | intracellular | 2.7.1.1, 2.7.1.4 | NFIA_025000 or NFIA_032670 or glkA or hxkB or NFIA_082630 or NFIA_091590 | -
UDP-glucose:glycogen 4-alpha-D-glucosyltransferase | UDP + linear maltodextrin <-> UDP-D-glucose(2-) + linear maltodextrin | intracellular | 2.4.1.11 | NFIA_039600 | -
1,4-alpha-D-Glucan:1,4-alpha-D-glucan 4-alpha-D-glycosyltransferase | maltose <-> D-glucopyranose + linear maltodextrin | intracellular | 2.4.1.25 | NFIA_022510 or agdC or NFIA_027660 or NFIA_099830 or NFIA_105900 | -
alpha,alpha-trehalose glucohydrolase | alpha,alpha-trehalose + H2O <-> 2 D-glucopyranose | intracellular | 3.2.1.28 | NFIA_102830 | -
Pectin pectylhydrolase | H2O + a pectin <-> methanol + Pectate | intracellular | 3.1.1.11 | pmeA | -
Poly(1,4-alpha-D-galacturonate) galacturonohydrolase | H2O + Pectate <-> alpha-D-galacturonate + Pectate | intracellular | 3.2.1.15, 3.2.1.67 | NFIA_008150 or NFIA_099410 or NFIA_102450 or pgxB | -
Trehalose-6-phosphate phosphohydrolase | H2O + alpha,alpha-trehalose 6-phosphate(2-) <-> alpha,alpha-trehalose + phosphate | intracellular | 3.1.3.12 | NFIA_024900 or orlA or NFIA_080830 | -
1,4-beta-D-Glucan glucohydrolase | H2O + Cellulose <-> beta-D-glucose + Cellulose | intracellular | 3.2.1.21 | NFIA_000750 or NFIA_007920 or NFIA_010690 or NFIA_018950 or NFIA_027390 or NFIA_050080 or NFIA_057590 or NFIA_057910 or NFIA_080070 or NFIA_080180 or NFIA_095760 or NFIA_100430 | -
cellobiose glucohydrolase | H2O + cellobiose <-> 2 beta-D-glucose | intracellular | 3.2.1.21 | NFIA_000750 or NFIA_007920 or NFIA_010690 or NFIA_018950 or NFIA_027390 or NFIA_050080 or NFIA_057590 or NFIA_057910 or NFIA_080070 or NFIA_080180 or NFIA_095760 or NFIA_100430 | -
1,4-(1,3;1,4)-beta-D-Glucan 4-glucanohydrolase | H2O + Cellulose <-> cellobiose + Cellulose | intracellular | 3.2.1.4, 3.2.1.91 | NFIA_028020 or NFIA_040280 or NFIA_047960 or NFIA_053150 or egl2 or egl3 or NFIA_095570 | -
D-xylose xylohydrolase | H2O + 1,4-beta-D-Xylan <-> D-xylose + 1,4-beta-D-Xylan | intracellular | 3.2.1.37 | bxlB | -
2,6-beta-D-Fructan fructanohydrolase | H2O + Levan <-> Levan | intracellular | 3.2.1.65 | NFIA_042050 | -

Genes: NFIA_085240, NFIA_034490, pgmA, NFIA_025000, NFIA_032670, glkA, hxkB, NFIA_082630, NFIA_091590, NFIA_008150, NFIA_099410, NFIA_102450, pgxB, ugp1, ugd1, ugd2, pmeA, NFIA_000750, NFIA_007920, NFIA_010690, NFIA_018950, NFIA_027390, NFIA_050080, NFIA_057590, NFIA_057910, NFIA_080070, NFIA_080180, NFIA_095760, NFIA_100430, bxlB, NFIA_033540, NFIA_051560, agdC, NFIA_027660, NFIA_099830, NFIA_105900, NFIA_028020, NFIA_040280, NFIA_047960, NFIA_053150, egl2, egl3, NFIA_095570, NFIA_058360, NFIA_024900, NFIA_030270, NFIA_058890, orlA, NFIA_072590, NFIA_080820, NFIA_080830, NFIA_039600, NFIA_022510, NFIA_076670, NFIA_102830, NFIA_010270, NFIA_032970, NFIA_088650, NFIA_105920, NFIA_001210, NFIA_032960, NFIA_105910, glpV, bgt1, exg1, exg2, NFIA_057650, NFIA_059190, NFIA_042050

Subsystem: Starch and sucrose metabolism